Organism: Rattus norvegicus (translated from human by orthology)
Modification: phosphorylation
Evidence: text mining, prediction, high-throughput screens or automatic expansion of pathway diagrams; not curated as such by hand; the effect may be indirect

Proteins and sites reported downstream:
Dnm1l: Ser656 [REACH; PMID 27638049]
Eif2ak3: Thr974 [REACH; PMID 32180905]

Upstream protein: Atf4
Protein name: Cyclic AMP-dependent transcription factor ATF-4